Carbon fixation in photosynthetic organisms - Chryseobacterium fluminis
KEGG pathway cflu00710
Organism: Chryseobacterium fluminis (Prokaryotes > Bacteria > Bacteroidota > Chryseobacterium)
Projected from a reference pathway through KEGG orthologs, so not all of it need apply to this organism.
Class: Metabolism > Energy metabolism

Reductive pentose phosphate cycle (Calvin cycle) (module M00165, partly present)
Step 1: CO2 + D-Ribulose 1,5-bisphosphate => 3-Phospho-D-glycerate. Reaction R00024. No gene is listed for this step.
Step 2: 3-Phospho-D-glycerate => 3-Phospho-D-glyceroyl phosphate. ATP + 3-Phospho-D-glycerate <=> ADP + 3-Phospho-D-glyceroyl phosphate (R01512, EC 2.7.2.3). Catalysed by phosphoglycerate kinase: ODZ84_14155.
Step 3: 3-Phospho-D-glyceroyl phosphate => D-Glyceraldehyde 3-phosphate. D-Glyceraldehyde 3-phosphate + Orthophosphate + NAD+ <=> 3-Phospho-D-glyceroyl phosphate + NADH + H+ (R01061, EC 1.2.1.12). Catalysed by glyceraldehyde 3-phosphate dehydrogenase (phosphorylating): gap (ODZ84_10475).
Step 4: D-Glyceraldehyde 3-phosphate <=> Glycerone phosphate (R01015, EC 5.3.1.1). Catalysed by triosephosphate isomerase (TIM): tpiA (ODZ84_20795).
Step 5: D-Glyceraldehyde 3-phosphate + Glycerone phosphate => D-Fructose 1,6-bisphosphate. D-Fructose 1,6-bisphosphate <=> Glycerone phosphate + D-Glyceraldehyde 3-phosphate (R01068, EC 4.1.2.13). Catalysed by fructose-bisphosphate aldolase, class II: fbaA (ODZ84_14490).
Step 6: D-Fructose 1,6-bisphosphate => D-Fructose 6-phosphate. D-Fructose 1,6-bisphosphate + H2O <=> D-Fructose 6-phosphate + Orthophosphate (R00762, EC 3.1.3.11). Catalysed by fructose-1,6-bisphosphatase I: fbp (ODZ84_08120).
Step 7: D-Fructose 6-phosphate + D-Glyceraldehyde 3-phosphate <=> D-Erythrose 4-phosphate + D-Xylulose 5-phosphate (R01067, EC 2.2.1.1). Catalysed by transketolase: ODZ84_19150, ODZ84_19160, tkt (ODZ84_22475).
Step 8: D-Erythrose 4-phosphate + Glycerone phosphate => Sedoheptulose 1,7-bisphosphate. Sedoheptulose 1,7-bisphosphate <=> Glycerone phosphate + D-Erythrose 4-phosphate (R01829, EC 4.1.2.13). Catalysed by fructose-bisphosphate aldolase, class II: fbaA.
Step 9: From the product of step 7: D-Erythrose 4-phosphate + D-Fructose 6-phosphate => Sedoheptulose 7-phosphate + D-Glyceraldehyde 3-phosphate. Sedoheptulose 7-phosphate + D-Glyceraldehyde 3-phosphate <=> D-Erythrose 4-phosphate + D-Fructose 6-phosphate (R08575, EC 2.2.1.2). Catalysed by transaldolase: fsa (ODZ84_03550).
Step 10: From the product of step 8: Sedoheptulose 1,7-bisphosphate => Sedoheptulose 7-phosphate. Reaction R01845. No gene is listed for this step.
Step 11: Sedoheptulose 7-phosphate + D-Glyceraldehyde 3-phosphate <=> D-Ribose 5-phosphate + D-Xylulose 5-phosphate (R01641, EC 2.2.1.1). Catalysed by transketolase: ODZ84_19150, ODZ84_19160, tkt.
Step 12: D-Ribose 5-phosphate <=> D-Ribulose 5-phosphate (R01056, EC 5.3.1.6). Catalysed by ribose 5-phosphate isomerase B: rpiB (ODZ84_14150), ODZ84_22480.
Step 13: From the product of step 11: D-Xylulose 5-phosphate => D-Ribulose 5-phosphate. D-Ribulose 5-phosphate <=> D-Xylulose 5-phosphate (R01529, EC 5.1.3.1). Catalysed by ribulose-phosphate 3-epimerase: rpe (ODZ84_00760).
Step 14: D-Ribulose 5-phosphate => D-Ribulose 1,5-bisphosphate. Reaction R01523. No gene is listed for this step.

Further reactions
Oxaloacetate => (S)-Malate. (S)-Malate + NAD+ <=> Oxaloacetate + NADH + H+ (R00342, EC 1.1.1.37). Catalysed by malate dehydrogenase: ODZ84_08555.
Oxaloacetate => Phosphoenolpyruvate. ATP + Oxaloacetate <=> ADP + Phosphoenolpyruvate + CO2 (R00341, EC 4.1.1.49). Catalysed by phosphoenolpyruvate carboxykinase (ATP): pckA (ODZ84_15845).
(S)-Malate <=> Pyruvate + CO2. (S)-Malate + NADP+ <=> Pyruvate + CO2 + NADPH + H+ (R00216, EC 1.1.1.40). Catalysed by malate dehydrogenase (oxaloacetate-decarboxylating)(NADP+): ODZ84_17280.
